RNA degradation - Bradyrhizobium arachidis
KEGG pathway barh03018
Organism: Bradyrhizobium arachidis (Prokaryotes > Bacteria > Alphaproteobacteria > Bradyrhizobium)
Genes are placed on KEGG's reference pathway by orthology. The organism may not use every step.
Class: Genetic Information Processing > Folding, sorting and degradation

The correct processing, quality control and turnover of cellular RNA molecules are critical to many aspects in the expression of genetic information. In eukaryotes, two major pathways of mRNA decay exist and both pathways are initiated by poly(A) shortening of the mRNA. In the 5' to 3' pathway, this is followed by decapping which then permits the 5' to 3' exonucleolytic degradation of transcripts. In the 3' to 5' pathway, the exosome, a large multisubunit complex, plays a key role. The exosome exists in archaeal cells, too. In bacteria, endoribonuclease E, a key enzyme involved in RNA decay and processing, organizes a protein complex called degradosome. RNase E or R interacts with the phosphate-dependent exoribonuclease polynucleotide phosphorylase, DEAD-box helicases, and additional factors in the RNA-degrading complex.

[Genes]
- pnp (WN72_00275): polyribonucleotide nucleotidyltransferase [K00962; EC 2.7.7.8]
- WN72_12505: CCA tRNA nucleotidyltransferase [K00970; EC 2.7.7.19]
- WN72_26945: phosphopyruvate hydratase [K01689; EC 4.2.1.11]
- rho (WN72_01070): transcription termination factor Rho [K03628]
- recQ (WN72_02790): DNA helicase RecQ [K03654; EC 5.6.2.4]
- WN72_25260: RNA-binding protein Hfq [K03666]
- WN72_00840: molecular chaperone DnaK [K04043]
- groL (WN72_05105): chaperonin GroEL [K04077; EC 5.6.1.7]
- groL (WN72_07960): chaperonin GroEL [K04077; EC 5.6.1.7]
- groL (WN72_10775): chaperonin GroEL [K04077; EC 5.6.1.7]
- groL (WN72_14325): chaperonin GroEL [K04077; EC 5.6.1.7]
- groL (WN72_31370): chaperonin GroEL [K04077; EC 5.6.1.7]
- groL (WN72_42815): chaperonin GroEL [K04077; EC 5.6.1.7]
- WN72_30885: ATP-dependent helicase [K05592; EC 5.6.2.7]
- WN72_23675: ribonuclease E/G [K08300; EC 3.1.26.12]
- WN72_02115: RNA pyrophosphohydrolase [K08311; EC 3.6.1.-]
- WN72_06315: ATP-dependent helicase [K11927; EC 5.6.2.7]
- rnr (WN72_28455): ribonuclease R [K12573; EC 3.1.13.1]
- WN72_27465: RNase J family beta-CASP ribonuclease [K12574; EC 3.1.-.-]
- ppk2 (WN72_07930): polyphosphate kinase 2 [K22468; EC 2.7.4.34]
- ppk2 (WN72_15470): polyphosphate kinase 2 [K22468; EC 2.7.4.34]
- ppk2 (WN72_18250): polyphosphate kinase 2 [K22468; EC 2.7.4.34]
